Molybdopterin biosynthesis in Bartonella quintana Toulouse

Genome GCF_000046685.1 (Alphaproteobacteria); 1 of 12 orthologous groups present.

- ThiF, Molybdopterin biosynthesis adenylyltransferase (COG0476; EC 2.7.7.80): BQ_RS01145 (WP_011179041.1, 262 aa)
  [molybdopterin-synthase sulfur-carrier protein]-C-terminal Gly-Gly + ATP + H(+) = [molybdopterin-synthase sulfur-carrier protein]-C-terminal Gly-Gly-AMP + diphosphate
Not found in this genome: ModA (COG0725), ModB (COG4149), ModC (COG4148), MoaA (COG2896), MoaC (COG0315), MoaE (COG0314), MoaD (COG1977), MobA (COG0746), MobB (COG1763), MoeA (COG0303), MoaB (COG0521)
